Carbohydrate-active enzymes of one genome, by CAZy family (locus or protein name [GenBank protein]).
Glycoside Hydrolases (GH) in 13 proteins; GlycosylTransferases (GT) in 47 proteins; Carbohydrate Esterases (CE) in 1 proteins

GH23 (4): DTQ13_08570 [UPO80314.1]; DTQ13_08355 [UPO80274.1]; DTQ13_02255 [UPO79349.1]; DTQ13_03490 [UPO79532.1]
GH32 (1): DTQ13_04050 [UPO79608.1]
GH66 (2): DTQ13_08830 [UPO80362.1]; DTQ13_08530 [UPO80307.1]
GH102 (1): DTQ13_07810 [UPO80186.1]
GH103 (1): DTQ13_00500 [UPO79073.1]
GH144 (1): DTQ13_01125 [UPO80456.1]
GH186 (1): DTQ13_04660 [UPO79698.1]
GHnc (2): DTQ13_03660 [UPO80540.1]; DTQ13_02570 [UPO79400.1]
GT2 (8): DTQ13_03935 (fragment) [UPO80557.1]; DTQ13_03890 [UPO80554.1]; DTQ13_08055 [UPO80223.1]; DTQ13_04465 [UPO79673.1]; DTQ13_01480 [UPO79223.1]; DTQ13_03735 [UPO79568.1]; DTQ13_02575 [UPO79401.1]; DTQ13_04655 [UPO79697.1]
GT2+GT2 (1): DTQ13_04755 [UPO79713.1]
GT2+GT4 (1): DTQ13_04730 [UPO79710.1]
GT2+GTnc (1): DTQ13_03140 [UPO79486.1]
GT4 (8): DTQ13_08875 [UPO80370.1]; DTQ13_05655 [UPO80621.1]; DTQ13_08870 [UPO80369.1]; DTQ13_04740 [UPO80585.1]; DTQ13_08880 [UPO80371.1]; DTQ13_03145 [UPO79487.1]; DTQ13_00915 [UPO79134.1]; DTQ13_03720 [UPO79566.1]
GT8 (4): DTQ13_06330 [UPO79951.1]; DTQ13_01195 [UPO79177.1]; DTQ13_01110 [UPO79165.1]; DTQ13_02690 [UPO79417.1]
GT9 (2): DTQ13_00430 [UPO80427.1]; DTQ13_03090 [UPO79477.1]
GT19 (1): DTQ13_01530 (LpxB) [UPO79230.1]
GT21 (1): DTQ13_02835 [UPO79442.1]
GT25 (1): DTQ13_02545 [UPO79395.1]
GT28 (1): DTQ13_01050 (MurG) [UPO79153.1]
GT30 (1): DTQ13_00345 [UPO79053.1]
GT32 (3): DTQ13_08180 [UPO80245.1]; DTQ13_01130 [UPO79168.1]; DTQ13_05710 [UPO79846.1]
GT51 (1): DTQ13_05465 [UPO79818.1]
GT107 (1): DTQ13_08890 [UPO80372.1]
GT112 (2): DTQ13_03695 [UPO79561.1]; DTQ13_03700 [UPO79562.1]
GT119 (2): DTQ13_07140 [UPO80075.1]; DTQ13_01045 [UPO79152.1]
GTnc (6): DTQ13_08950 [UPO80382.1]; DTQ13_08860 [UPO80367.1]; DTQ13_01200 [UPO79178.1]; DTQ13_02795 [UPO79435.1]; DTQ13_01190 [UPO79176.1]; DTQ13_03050 [UPO79471.1]
CE11 (1): DTQ13_01085 (LpxC) [UPO79160.1]

This is Parasaccharibacter sp. TMW 2.1888.